L-histidine biosynthesis in Desulfofundulus thermosubterraneus DSM 16057

Class: Amino-acid biosynthesis. Proteins placed by automatic annotation (unreviewed entries).

Sub-pathway: L-histidine from 5-phospho-alpha-D-ribose 1-diphosphate
Step 1 of 9: ATP phosphoribosyltransferase (EC 2.4.2.17). Genes: hisG (SAMN02745219_02322, A0A1M6IHE6)
  1-(5-phospho-beta-D-ribosyl)-ATP + diphosphate = 5-phospho-alpha-D-ribose 1-diphosphate + ATP [RHEA:18473]
Step 3 of 9: phosphoribosyl-AMP cyclohydrolase (EC 3.5.4.19); phosphoribosyl-ATP diphosphatase (EC 3.6.1.31). Genes: hisI (SAMN02745219_02422, A0A1M6IUC1)
  1-(5-phospho-beta-D-ribosyl)-5'-AMP + H2O = 1-(5-phospho-beta-D-ribosyl)-5-[(5-phospho-beta-D-ribosylamino)methylideneamino]imidazole-4-carboxamide [RHEA:20049]
  1-(5-phospho-beta-D-ribosyl)-ATP + H2O = 1-(5-phospho-beta-D-ribosyl)-5'-AMP + diphosphate + H(+) [RHEA:22828]
Step 4 of 9: 1-(5-phosphoribosyl)-5-[(5-phosphoribosylamino)methylideneamino]imidazole-4-carboxamide isomerase (EC 5.3.1.16). Genes: hisA (SAMN02745219_02424, A0A1M6IUJ5)
  1-(5-phospho-beta-D-ribosyl)-5-[(5-phospho-beta-D-ribosylamino)methylideneamino]imidazole-4-carboxamide = 5-[(5-phospho-1-deoxy-D-ribulos-1-ylimino)methylamino]-1-(5-phospho-beta-D-ribosyl)imidazole-4-carboxamide [RHEA:15469]
Step 5 of 9: imidazole glycerol-phosphate synthase (EC 4.3.2.10). Genes: hisF (SAMN02745219_02423, A0A1M6IUI9)
  5-[(5-phospho-1-deoxy-D-ribulos-1-ylimino)methylamino]-1-(5-phospho-beta-D-ribosyl)imidazole-4-carboxamide + L-glutamine = D-erythro-1-(imidazol-4-yl)glycerol 3-phosphate + 5-amino-1-(5-phospho-beta-D-ribosyl)imidazole-4-carboxamide + L-glutamate + H(+) [RHEA:24793]
Step 5 of 9: imidazole glycerol-phosphate synthase (EC 4.3.2.10); glutaminase (EC 3.5.1.2). Genes: hisH (SAMN02745219_02425, A0A1M6IUJ3)
  5-[(5-phospho-1-deoxy-D-ribulos-1-ylimino)methylamino]-1-(5-phospho-beta-D-ribosyl)imidazole-4-carboxamide + L-glutamine = D-erythro-1-(imidazol-4-yl)glycerol 3-phosphate + 5-amino-1-(5-phospho-beta-D-ribosyl)imidazole-4-carboxamide + L-glutamate + H(+) [RHEA:24793]
  L-glutamine + H2O = L-glutamate + NH4(+) [RHEA:15889]
Step 6 of 9: imidazoleglycerol-phosphate dehydratase (EC 4.2.1.19). Genes: hisB (SAMN02745219_02426, A0A1M6IUN1)
  D-erythro-1-(imidazol-4-yl)glycerol 3-phosphate = 3-(imidazol-4-yl)-2-oxopropyl phosphate + H2O [RHEA:11040]
Step 7 of 9: histidinol-phosphate transaminase (EC 2.6.1.9). Genes: hisC (SAMN02745219_02427, A0A1M6IUU5), hisC (SAMN02745219_03122, A0A1M6LE16)
  L-histidinol phosphate + 2-oxoglutarate = 3-(imidazol-4-yl)-2-oxopropyl phosphate + L-glutamate [RHEA:23744]
Step 8 of 9: histidinol-phosphatase (EC 3.1.3.15). Genes: SAMN02745219_00627 (A0A1M6CBJ6), SAMN02745219_00960 (A0A1M6DLH7)
  L-histidinol phosphate + H2O = L-histidinol + phosphate [RHEA:14465]
Step 9 of 9: histidinol dehydrogenase (EC 1.1.1.23). Genes: hisD (SAMN02745219_02428, A0A1M6IUS5)
  L-histidinol + 2 NAD(+) + H2O = L-histidine + 2 NADH + 3 H(+) [RHEA:20641]
